CTP biosynthesis via salvage pathway in Chromobacterium sinusclupearum

Class: Pyrimidine metabolism. Proteins placed by automatic annotation (unreviewed entries).

Sub-pathway: CTP from cytidine
Step 1 of 3: uridine/cytidine kinase (EC 2.7.1.48). Genes: udk (C2134_05325, A0A2K4MRW8)
  uridine + ATP = UMP + ADP + H(+) [RHEA:16825]
  cytidine + ATP = CMP + ADP + H(+) [RHEA:24674]
